Selenocysteinyl-tRNA(Sec) biosynthesis in Bradyrhizobium pachyrhizi

Class: Aminoacyl-tRNA biosynthesis. Proteins placed by automatic annotation (unreviewed entries).

Sub-pathway: L-seryl-tRNA(Sec) from L-serine and tRNA(Sec)
Step 1 of 1: serine--tRNA ligase (EC 6.1.1.11). Genes: serS (GPL21_18355, A0A844ST52)
  tRNA(Sec) + L-serine + ATP = L-seryl-tRNA(Sec) + AMP + diphosphate + H(+) [RHEA:42580]
  tRNA(Ser) + L-serine + ATP = L-seryl-tRNA(Ser) + AMP + diphosphate + H(+) [RHEA:12292]

Sub-pathway: selenocysteinyl-tRNA(Sec) from L-seryl-tRNA(Sec) (bacterial route)
Step 1 of 1: L-seryl-tRNA(Sec) selenium transferase (EC 2.9.1.1). Genes: selA (GPL21_07210, A0A844SLT9)
  L-seryl-tRNA(Sec) + selenophosphate + H(+) = L-selenocysteinyl-tRNA(Sec) + phosphate [RHEA:22728]
